Guanine degradation in Carpinus fangiana

Class: Purine metabolism. Proteins placed by automatic annotation (unreviewed entries).

Sub-pathway: xanthine from guanine
Step 1 of 1: guanine deaminase (EC 3.5.4.3). Genes: FH972_022175 (A0A5N6KTN9)
  guanine + H2O + H(+) = xanthine + NH4(+) [RHEA:14665]
